Pathway: Terpenoid backbone biosynthesis - Staphylothermus hellenicus
KEGG pathway shc00900
Organism: Staphylothermus hellenicus (Prokaryotes > Archaea > Thermoproteota > Staphylothermus)
Projected from a reference pathway through KEGG orthologs, so not all of it need apply to this organism.
Class: Metabolism > Metabolism of terpenoids and polyketides

Terpenoids, also known as isoprenoids, are a large class of natural products consisting of isoprene (C5) units. There are two biosynthetic pathways, the mevalonate pathway and the non-mevalonate pathway or the MEP/DOXP pathway, for the terpenoid building blocks: isopentenyl diphosphate (IPP) and dimethylallyl diphosphate (DMAPP). The action of prenyltransferases then generates higher-order building blocks: geranyl diphosphate (GPP), farsenyl diphosphate (FPP), and geranylgeranyl diphosphate (GGPP), which are the precursors of monoterpenoids (C10), sesquiterpenoids (C15), and diterpenoids (C20), respectively. Condensation of these building blocks gives rise to the precursors of sterols (C30) and carotenoids (C40). The MEP/DOXP pathway is absent in higher animals and fungi, but in green plants the MEP/DOXP and mevalonate pathways co-exist in separate cellular compartments. The MEP/DOXP pathway, operating in the plastids, is responsible for the formation of essential oil monoterpenes and linalyl acetate, some sesquiterpenes, diterpenes, and carotenoids and phytol. The mevalonate pathway, operating in the cytosol, gives rise to triterpenes, sterols, and most sesquiterpenes.

C5 isoprenoid biosynthesis, mevalonate pathway, archaea (module M00849, complete in this genome)
Step 1: Acetyl-CoA <=> Acetoacetyl-CoA. 2 Acetyl-CoA <=> CoA + Acetoacetyl-CoA (R00238, EC 2.3.1.9). Catalysed by acetyl-CoA C-acetyltransferase: Shell_1024.
Step 2: Acetoacetyl-CoA + Acetyl-CoA => (S)-3-Hydroxy-3-methylglutaryl-CoA. (S)-3-Hydroxy-3-methylglutaryl-CoA + CoA <=> Acetyl-CoA + H2O + Acetoacetyl-CoA (R01978, EC 2.3.3.10). Catalysed by hydroxymethylglutaryl-CoA synthase: Shell_1112.
Step 3: (S)-3-Hydroxy-3-methylglutaryl-CoA => (R)-Mevalonate. (R)-Mevalonate + CoA + 2 NADP+ <=> (S)-3-Hydroxy-3-methylglutaryl-CoA + 2 NADPH + 2 H+ (R02082, EC 1.1.1.34). Catalysed by hydroxymethylglutaryl-CoA reductase (NADPH): Shell_1110. Alternatively: (R)-Mevalonate + CoA + 2 NAD+ <=> (S)-3-Hydroxy-3-methylglutaryl-CoA + 2 NADH + 2 H+ (R02081, EC 1.1.1.88). Catalysed by hydroxymethylglutaryl-CoA reductase: Shell_0645.
Step 4: (R)-Mevalonate => (R)-5-Phosphomevalonate. ATP + (R)-Mevalonate <=> ADP + (R)-5-Phosphomevalonate (R02245, EC 2.7.1.36). Catalysed by mevalonate kinase: Shell_0601.
Step 5: (R)-5-Phosphomevalonate => trans-Anhydromevalonate 5-phosphate. (R)-5-Phosphomevalonate <=> trans-Anhydromevalonate 5-phosphate + H2O (R12894, EC 4.2.1.182). Catalysed by phosphomecalonate degydratase small subunit: Shell_0172; phosphomecalonate degydratase large subunit: Shell_0173.
Step 6: trans-Anhydromevalonate 5-phosphate => Isopentenyl phosphate. trans-Anhydromevalonate 5-phosphate <=> Isopentenyl phosphate + CO2 (R12895, EC 4.1.1.126). Catalysed by flavin prenyltransferase: Shell_1340; anhydromevalonate phosphate decarboxylase: Shell_0174.
Step 7: From the product of step 3: (R)-Mevalonate => (R)-Mevalonate 3-phosphate. Reaction R10779. No gene is listed for this step.
Step 8: (R)-Mevalonate 3-phosphate => (R)-Mevalonate 3,5-bisphosphate. Reaction R10780. No gene is listed for this step.
Step 9: (R)-Mevalonate 3,5-bisphosphate => Isopentenyl phosphate. Reaction R10781. No gene is listed for this step.
Step 10: Isopentenyl phosphate => Isopentenyl diphosphate. ATP + Isopentenyl phosphate <=> ADP + Isopentenyl diphosphate (R10093, EC 2.7.4.26). Catalysed by isopentenyl phosphate kinase: Shell_0286.
Step 11: Isopentenyl diphosphate <=> Dimethylallyl diphosphate (R01123, EC 5.3.3.2). Catalysed by isopentenyl-diphosphate Delta-isomerase: Shell_1645.

C10-C20 isoprenoid biosynthesis, bacteria (module M00364, complete in this genome)
Step 1: Dimethylallyl diphosphate + Isopentenyl diphosphate => Geranyl diphosphate. Dimethylallyl diphosphate + Isopentenyl diphosphate <=> Diphosphate + Geranyl diphosphate (R01658, EC 2.5.1.1). Catalysed by geranylgeranyl diphosphate synthase, type I: Shell_0308.
Step 2: Geranyl diphosphate + Isopentenyl diphosphate => trans,trans-Farnesyl diphosphate. Geranyl diphosphate + Isopentenyl diphosphate <=> Diphosphate + trans,trans-Farnesyl diphosphate (R02003, EC 2.5.1.10). Catalysed by geranylgeranyl diphosphate synthase, type I: Shell_0308.
Step 3: trans,trans-Farnesyl diphosphate + Isopentenyl diphosphate => Geranylgeranyl diphosphate. trans,trans-Farnesyl diphosphate + Isopentenyl diphosphate <=> Diphosphate + Geranylgeranyl diphosphate (R02061, EC 2.5.1.29). Catalysed by geranylgeranyl diphosphate synthase, type I: Shell_0308.

Further reactions
* Geranylgeranyl diphosphate => tritrans,heptacis-Undecaprenyl diphosphate. Geranylgeranyl diphosphate + 7 Isopentenyl diphosphate <=> 7 Diphosphate + tritrans,heptacis-Undecaprenyl diphosphate (R09730, EC 2.5.1.89). Catalysed by tritrans,polycis-undecaprenyl-diphosphate synthase [geranylgeranyl-diphosphate specific]: Shell_1211.

Modules complete in this genome
* C10-C20 isoprenoid biosynthesis, bacteria (M00364)
* C10-C20 isoprenoid biosynthesis, archaea (M00365)
* C5 isoprenoid biosynthesis, mevalonate pathway, archaea (M00849)
